Organism: Chlamydomonas reinhardtii
Source: MapMan bin assignment (PLAZA 5.0)

Genes assigned to this bin (1):
- CHLRE_01g027800v5 (uncharacterized protein)

MapMan bin: Solute transport > primary active transport > V-type ATPase complex > peripheral V1 subcomplex > subunit H
Identifier: 24.1.1.2.8
Parent bin: Solute transport > primary active transport > V-type ATPase complex > peripheral V1 subcomplex
